EMBL GEMs Rubellimicrobium mesophilum DSM 19309: Glutamate metabolism
Organism: Rubellimicrobium mesophilum DSM 19309
4 reactions and 6 genes.
The model file names no subsystems; reactions are grouped by the subsystem or pathway that their identifiers have in BiGG, VMH, KEGG or MetaCyc, so a group may be only a fragment of its pathway.

1. Glutamine synthetase, EC 6.3.1.2
   ATP + L-Glutamate + Ammonium -> ADP + L-Glutamine + H+ + Phosphate  (cytosol)
   Genes: WP_037279545.1 or WP_037283170.1 or WP_051521035.1

2. Glutamate synthase (NADPH), EC 1.4.1.13
   2-Oxoglutarate + L-Glutamine + H+ + Nicotinamide adenine dinucleotide phosphate - reduced -> 2 L-Glutamate + Nicotinamide adenine dinucleotide phosphate  (cytosol)
   Genes: WP_037278399.1 and WP_037280406.1

3. Glutamate dehydrogenase  NAD, EC 1.4.1.4
   L-Glutamate + H2O + Nicotinamide adenine dinucleotide -> 2-Oxoglutarate + H+ + Nicotinamide adenine dinucleotide - reduced + Ammonium  (cytosol)
   Genes: WP_037279001.1

4. Glutamate dehydrogenase (NADP), EC 1.4.1.4
   L-Glutamate + H2O + Nicotinamide adenine dinucleotide phosphate <-> 2-Oxoglutarate + H+ + Nicotinamide adenine dinucleotide phosphate - reduced + Ammonium  (cytosol)
   Genes: WP_037279001.1

Genes: WP_037279545.1, WP_037283170.1, WP_051521035.1, WP_037279001.1, WP_037278399.1, WP_037280406.1